Glutathione metabolism in Allobosea thiooxidans

Class: Sulfur metabolism. Proteins placed by automatic annotation (unreviewed entries).

Member: gamma-glutamyltransferase (EC 2.3.2.2); glutathione gamma-glutamate hydrolase (EC 3.4.19.13). Genes: ARD30_25840 (A0A0Q3KCT4)
  an N-terminal (5-L-glutamyl)-[peptide] + an alpha-amino acid = 5-L-glutamyl amino acid + an N-terminal L-alpha-aminoacyl-[peptide] [RHEA:23904]
  glutathione + H2O = L-cysteinylglycine + L-glutamate [RHEA:28807]
  an S-substituted glutathione + H2O = an S-substituted L-cysteinylglycine + L-glutamate [RHEA:59468]
Member: gamma-glutamyltransferase (EC 2.3.2.2); glutathione gamma-glutamate hydrolase (EC 3.4.19.13). Genes: ARD30_15395 (A0A0Q3L0B3)
  an N-terminal (5-L-glutamyl)-[peptide] + an alpha-amino acid = 5-L-glutamyl amino acid + an N-terminal L-alpha-aminoacyl-[peptide] [RHEA:23904]
  an S-substituted glutathione + H2O = an S-substituted L-cysteinylglycine + L-glutamate [RHEA:59468]
  glutathione + H2O = L-cysteinylglycine + L-glutamate [RHEA:28807]
Member: glutathione gamma-glutamate hydrolase (EC 3.4.19.13); gamma-glutamyltransferase (EC 2.3.2.2). Genes: ARD30_23895 (A0A0Q3LX47)
  an S-substituted glutathione + H2O = an S-substituted L-cysteinylglycine + L-glutamate [RHEA:59468]
  an N-terminal (5-L-glutamyl)-[peptide] + an alpha-amino acid = 5-L-glutamyl amino acid + an N-terminal L-alpha-aminoacyl-[peptide] [RHEA:23904]
  glutathione + H2O = L-cysteinylglycine + L-glutamate [RHEA:28807]
